Pathway: translation termination pathway
Species: Chinchilla lanigera
Database: Rat Genome Database Pathway Ontology annotations
Description: Translation termination occurs when a stop codon is read, followed by splitting of the ribosomal subunits and their recycling. Ribosome recycling also happens in the case of aberrantly stalled ribosomes due to features of the mRNA, absence of a stop codon or its premature presence. In these cases mRNA surveillance mechanisms trigger appropriate mRNA decay pathways.
Identifier: PW:0000582
Parent terms: part of translation pathway
Evidence codes: ISO sequence orthology

Genes annotated directly (5):
- Abce1 (ATP binding cassette subfamily E member 1): ISO PMID:23031510
- Etf1 (eukaryotic translation termination factor 1): ISO PMID:22751155
- Gspt1 (G1 to S phase transition 1): ISO PMID:22751155
- Hbs1l (HBS1 like translational GTPase): ISO PMID:23031510
- Pelo (pelota mRNA surveillance and ribosome rescue factor): ISO PMID:23031510
